A KEGG organism pathway
Organism: Limosilactobacillus portuensis (Prokaryotes > Bacteria > Bacilli > Limosilactobacillus)
Projected from a reference pathway through KEGG orthologs, so not all of it need apply to this organism.

[Genes]
* PRK60_01385: DNA-directed RNA polymerase subunit beta [K03043; EC 2.7.7.6]
* rpoC (PRK60_01390): DNA-directed RNA polymerase subunit beta' [K03046; EC 2.7.7.6]
* PRK60_01570: DNA-directed RNA polymerase subunit alpha [K03040; EC 2.7.7.6]
* rpoZ (PRK60_03480): DNA-directed RNA polymerase subunit omega [K03060; EC 2.7.7.6]
* rpoE (PRK60_08205): DNA-directed RNA polymerase subunit delta [K03048]

Name of this pathway: RNA polymerase - Limosilactobacillus portuensis
KEGG pathway lpor03020
Class: Genetic Information Processing > Transcription
